Pathway: Acute myeloid leukemia - Sarcophilus harrisii (Tasmanian devil)
KEGG pathway shr05221
Organism: Sarcophilus harrisii (Tasmanian devil) (Eukaryotes > Animals > Mammals > other Metatheria)
Genes are placed on KEGG's reference pathway by orthology. The organism may not use every step.
Class: Human Diseases > Cancer: specific types

Acute myeloid leukemia (AML) is a disease that is characterized by uncontrolled proliferation of clonal neoplastic cells and accumulation in the bone marrow of blasts with an impaired differentiation program. AML accounts for approximately 80% of all adult leukemias and remains the most common cause of leukemia death. Two major types of genetic events have been described that are crucial for leukemic transformation. A proposed necessary first event is disordered cell growth and upregulation of cell survival genes. The most common of these activating events were observed in the RTK Flt3, in N-Ras and K-Ras, in Kit, and sporadically in other RTKs. Alterations in myeloid transcription factors governing hematopoietic differentiation provide second necessary event for leukemogenesis. Transcription factor fusion proteins such as AML-ETO, PML-RARalpha or PLZF-RARalpha block myeloid cell differentiation by repressing target genes. In other cases, the transcription factors themselves are mutated.

[Interactions and regulation (reference wiring, genes placed by orthology)]
- KIT activates PIK3CB group (PIK3CB, PIK3CA, PIK3CD, PIK3R1, PIK3R2, PIK3R3), GRB2 and STAT3/STAT5B/100920045 [STAT5A].
- GRB2 activates SOS1/SOS2.
- SOS1/SOS2 activates HRAS group (HRAS, KRAS, NRAS, 100929168 [HRAS], 100927252 [KRAS], 100929426 [KRAS]).
- HRAS group activates PIK3CB group and BRAF/RAF1/ARAF.
- PIK3CB group is linked to AKT3/AKT1/AKT2 via Phosphatidylinositol-3,4,5-trisphosphate.
- AKT3/AKT1/AKT2 activates CHUK/IKBKB/IKBKG and MTOR by phosphorylation.
- AKT3/AKT1/AKT2 inhibits BAD by phosphorylation.
- CHUK/IKBKB/IKBKG acts indirectly on NFKB1/RELA.
- MTOR activates RPS6KB1/RPS6KB2.
- MTOR inhibits EIF4EBP1/100918487 [EIF4EBP1].
- BRAF/RAF1/ARAF activates MAP2K1/MAP2K2 by phosphorylation.
- MAP2K1/MAP2K2 activates MAPK1/MAPK3 by phosphorylation.
- STAT3/STAT5B/100920045 [STAT5A] induces expression of PIM1 and PIM2.
- FLT3 activates PIK3CB group, GRB2 and STAT3/STAT5B/100920045 [STAT5A].
- FLT3 inhibits CEBPA and SPI1.
- SPI1 has lost its interaction with CD14 and ITGAM.
- CEBPA has lost its interaction with PER2.
- NRAS activates PIK3CB group and BRAF/RAF1/ARAF.
- KRAS/100927252 [KRAS]/100929426 [KRAS] activates PIK3CB group and BRAF/RAF1/ARAF.
- RUNX1 has lost its interaction with CSF1R and 100918289 [MPO].
- RUNX1/RUNX1T1 inhibits CEBPA and SPI1.
- RUNX1/RUNX1T1 induces expression of JUP.
- JUP induces expression of CCND1, MYC and PPARD.
- JUP binds TCF7 group (TCF7, TCF7L1, TCF7L2, LEF1).
- SPI1 has lost its interaction with CSF1R.
- RARA/PML induces expression of CCNA2/CCNA1, JUP, RARA/ZBTB16 and MYC.
- RARA/PML inhibits SPI1.
- RARA/PML represses expression of CEBPE and 105749409 [BCL2A1].
- RARA/ZBTB16 induces expression of CCNA2/CCNA1 and JUP.
- RARA/ZBTB16 represses expression of DUSP6.

[Genes]
- KIT (100929346): mast/stem cell growth factor receptor Kit isoform X2 [K05091; EC 2.7.10.1]
- FLT3 (100929912): receptor-type tyrosine-protein kinase FLT3 isoform X1 [K05092; EC 2.7.10.1]
- PIK3CB (100929811): phosphatidylinositol 4,5-bisphosphate 3-kinase catalytic subunit beta isoform [K00922; EC 2.7.1.153]
- PIK3CA (100932099): phosphatidylinositol 4,5-bisphosphate 3-kinase catalytic subunit alpha isoform [K00922; EC 2.7.1.153]
- PIK3CD (105749979): phosphatidylinositol 4,5-bisphosphate 3-kinase catalytic subunit delta isoform [K00922; EC 2.7.1.153]
- PIK3R1 (100924976): phosphatidylinositol 3-kinase regulatory subunit alpha isoform X2 [K02649]
- PIK3R2 (100926892): phosphatidylinositol 3-kinase regulatory subunit beta [K02649]
- PIK3R3 (100935230): phosphatidylinositol 3-kinase regulatory subunit gamma isoform X1 [K02649]
- AKT3 (100913262): RAC-gamma serine/threonine-protein kinase [K04456; EC 2.7.11.1]
- AKT1 (100917987): RAC-alpha serine/threonine-protein kinase [K04456; EC 2.7.11.1]
- AKT2 (100925440): RAC-beta serine/threonine-protein kinase [K04456; EC 2.7.11.1]
- CHUK (100913624): inhibitor of nuclear factor kappa-B kinase subunit alpha isoform X1 [K04467; EC 2.7.11.10]
- IKBKB (100928932): inhibitor of nuclear factor kappa-B kinase subunit beta isoform X1 [K07209; EC 2.7.11.10]
- IKBKG (100926701): NF-kappa-B essential modulator isoform X3 [K07210]
- NFKB1 (100917619): nuclear factor NF-kappa-B p105 subunit isoform X1 [K02580]
- RELA (100932473): transcription factor p65 [K04735]
- BAD (100923199): bcl2-associated agonist of cell death isoform X1 [K02158]
- MTOR (100931480): serine/threonine-protein kinase mTOR isoform X1 [K07203; EC 2.7.11.1]
- 100918487: LOW QUALITY PROTEIN: eukaryotic translation initiation factor 4E-binding protein 1 [K07205]
- EIF4EBP1 (111718631): eukaryotic translation initiation factor 4E-binding protein 1 [K07205]
- RPS6KB1 (100930707): ribosomal protein S6 kinase beta-1 isoform X2 [K04688; EC 2.7.11.1]
- RPS6KB2 (100935081): ribosomal protein S6 kinase beta-2 isoform X1 [K04688; EC 2.7.11.1]
- GRB2 (100928380): growth factor receptor-bound protein 2 [K04364]
- SOS1 (100931009): son of sevenless homolog 1 isoform X2 [K03099]
- SOS2 (100932999): son of sevenless homolog 2 isoform X1 [K03099]
- 100929168: ras-like protein [K02833]
- HRAS (116419913): GTPase HRas [K02833]
- NRAS (100928986): GTPase NRas [K07828]
- KRAS (100915526): GTPase KRas isoform X1 [K07827]
- 100927252: ras-related protein Rab-26-like [K07827]
- 100929426: ras protein let-60-like [K07827]
- ARAF (100913901): serine/threonine-protein kinase A-Raf [K08845; EC 2.7.11.1]
- BRAF (100934801): serine/threonine-protein kinase B-raf isoform X1 [K04365; EC 2.7.11.1]
- RAF1 (100935202): RAF proto-oncogene serine/threonine-protein kinase isoform X2 [K04366; EC 2.7.11.1]
- MAP2K1 (100921899): dual specificity mitogen-activated protein kinase kinase 1 isoform X1 [K04368; EC 2.7.12.2]
- MAP2K2 (100917396): dual specificity mitogen-activated protein kinase kinase 2 isoform X1 [K04369; EC 2.7.12.2]
- MAPK1 (100913231): mitogen-activated protein kinase 1 isoform X1 [K04371; EC 2.7.11.24]
- MAPK3 (100934330): mitogen-activated protein kinase 3 [K04371; EC 2.7.11.24]
- STAT3 (100933581): signal transducer and activator of transcription 3 isoform X1 [K04692]
- 100920045: LOW QUALITY PROTEIN: signal transducer and activator of transcription 5A [K11223]
- STAT5B (100920307): signal transducer and activator of transcription 5B [K11224]
- PIM1 (100931060): serine/threonine-protein kinase pim-1 isoform X1 [K04702; EC 2.7.11.1]
- PIM2 (100919108): serine/threonine-protein kinase pim-2 [K08806; EC 2.7.11.1]
- RUNX1 (100921236): runt-related transcription factor 1 [K08367]
- CSF1R (100916950): macrophage colony-stimulating factor 1 receptor [K05090; EC 2.7.10.1]
- 100918289: myeloperoxidase [K10789; EC 1.11.2.2]
- RUNX1T1 (100922016): protein CBFA2T1 isoform X1 [K10053]
- PML (100925902): protein PML [K10054; EC 2.3.2.-]
- RARA (100923612): retinoic acid receptor alpha isoform X1 [K08527]
- ZBTB16 (100933393): zinc finger and BTB domain-containing protein 16 isoform X1 [K10055]
- CEBPA (100933872): CCAAT/enhancer-binding protein alpha [K09055]
- PER2 (100918743): period circadian protein homolog 2 isoform X1 [K02633]
- SPI1 (100932651): transcription factor PU.1 isoform X2 [K09438]
- CD14 (100934480): monocyte differentiation antigen CD14 [K04391]
- ITGAM (100921679): integrin alpha-M isoform X1 [K06461]
- CEBPE (100933689): CCAAT/enhancer-binding protein epsilon [K10051]
- 105749409: bcl-2-related protein A1-like isoform X3 [K02162]
- CCNA2 (100917627): cyclin-A2 [K06627]
- CCNA1 (100919936): cyclin-A1 isoform X1 [K06627]
- MYC (100921308): myc proto-oncogene protein [K04377]
- DUSP6 (100921269): dual specificity protein phosphatase 6 [K21946; EC 3.1.3.16, 3.1.3.48]
- JUP (100923958): junction plakoglobin [K10056]
- TCF7 (100930141): transcription factor 7 isoform X1 [K02620]
- TCF7L1 (100922609): transcription factor 7-like 1 [K04490]
- TCF7L2 (100922675): transcription factor 7-like 2 isoform X11 [K04491]
- LEF1 (100934638): lymphoid enhancer-binding factor 1 isoform X1 [K04492]
- CCND1 (100917462): G1/S-specific cyclin-D1 [K04503]
- PPARD (100920568): peroxisome proliferator-activated receptor delta isoform X1 [K04504]

[Compounds on the reference map, across all species]
Phosphatidylinositol-3,4,5-trisphosphate

[Related pathways]
- MAPK signaling pathway; Cell cycle; mTOR signaling pathway; PI3K-Akt signaling pathway; Apoptosis; JAK-STAT signaling pathway; Hematopoietic cell lineage
